Phytohormone action > signalling peptides > NCRP (non-cysteine-rich-peptide) category > CLE-TDIF-peptide activity
Brassica rapa, MapMan bin assignment (PLAZA 5.0)

Identifier: 11.10.1.9
Parent bin: Phytohormone action > signalling peptides > NCRP (non-cysteine-rich-peptide) category
Child terms with annotated genes: Phytohormone action > signalling peptides > NCRP (non-cysteine-rich-peptide) category > CLE-TDIF-peptide activity > TDIF-precursor polypeptide (4); Phytohormone action > signalling peptides > NCRP (non-cysteine-rich-peptide) category > CLE-TDIF-peptide activity > TDIF-peptide receptor (PXY) (1)

Phytohormone action > signalling peptides > NCRP (non-cysteine-rich-peptide) category > CLE-TDIF-peptide activity > TDIF-precursor polypeptide (4):
BraA03t13523Z, BraA04t18171Z, BraA05t20019Z, BraA07t28535Z

Phytohormone action > signalling peptides > NCRP (non-cysteine-rich-peptide) category > CLE-TDIF-peptide activity > TDIF-peptide receptor (PXY) (1):
BraA03t13835Z
